L-threonine biosynthesis in Paraburkholderia silviterrae

Class: Amino-acid biosynthesis. Proteins placed by automatic annotation (unreviewed entries).

Sub-pathway: L-threonine from L-aspartate
Step 1 of 5: aspartate kinase (EC 2.7.2.4). Genes: EYW47_12820 (A0A4V2ZZ39)
  L-aspartate + ATP = 4-phospho-L-aspartate + ADP [RHEA:23776]
Step 2 of 5: aspartate-semialdehyde dehydrogenase (EC 1.2.1.11). Genes: asd (EYW47_02750, A0A4R5MHA9)
  L-aspartate 4-semialdehyde + phosphate + NADP(+) = 4-phospho-L-aspartate + NADPH + H(+) [RHEA:24284]
Step 3 of 5: homoserine dehydrogenase (EC 1.1.1.3). Genes: EYW47_14560 (A0A4R5MA16)
  L-homoserine + NADP(+) = L-aspartate 4-semialdehyde + NADPH + H(+) [RHEA:15761]
Step 4 of 5: homoserine kinase (EC 2.7.1.39). Genes: thrB (EYW47_02535, A0A4V2ZZR5)
  L-homoserine + ATP = O-phospho-L-homoserine + ADP + H(+) [RHEA:13985]
Step 5 of 5: threonine synthase (EC 4.2.3.1). Genes: EYW47_06235 (A0A4R5ME95)
  O-phospho-L-homoserine + H2O = L-threonine + phosphate [RHEA:10840]

Not placed at a step:
Other members. Genes: EYW47_06230 (A0A4R5ME65)
